Organism: Candidatus Ecksteinia adelgidicola, genome GCA_020541345.1 (Gammaproteobacteria); 3 of 12 orthologous groups of one pathway present.

- RlmE, 23S rRNA U2552 (ribose-2'-O)-methylase RlmE/FtsJ (COG0293; EC 2.1.1.166): F7X37_00169 (UDG79218.1, 217 aa)
  uridine(2552) in 23S rRNA + S-adenosyl-L-methionine = 2'-O-methyluridine(2552) in 23S rRNA + S-adenosyl-L-homocysteine + H(+)
- RlmN, 23S rRNA A2503 and tRNA A37 adenine C2-methylase RlmN (COG0820; EC 2.1.1.192): F7X37_00387 (UDG79405.1, 372 aa)
  (1) adenosine(2503) in 23S rRNA + 2 reduced [2Fe-2S]-[ferredoxin] + 2 S-adenosyl-L-methionine = 2-methyladenosine(2503) in 23S rRNA + 5'-deoxyadenosine + L-methionine + 2 oxidized [2Fe-2S]-[ferredoxin] + S-adenosyl-L-homocysteine. (2) adenosine(37) in tRNA + 2 reduced [2Fe-2S]-[ferredoxin] + 2 S-adenosyl-L-methionine = 2-methyladenosine(37) in tRNA + 5'-deoxyadenosine + L-methionine + 2 oxidized [2Fe-2S]-[ferredoxin] + S-adenosyl-L-homocysteine
- RluA, 23S rRNA- or tRNA-specific pseudouridine synthase RluA (COG0564; EC 5.4.99.28;EC 5.4.99.29): F7X37_00023 (UDG79088.1, 319 aa), F7X37_00488 (UDG79500.1, 320 aa)
  uridine(32) in tRNA = pseudouridine(32) in tRNA; uridine(746) in 23S rRNA = pseudouridine(746) in 23S rRNA
Not found in this genome: RlmF (COG3129), RlmH (COG1576), RlmJ (COG2961), RlmK (COG1092), RlmL (COG0116), RlmM (COG2933), RlhA (COG0826), MrnC (COG1939), YhaM (COG3481)

Pathway or system: 23S rRNA modification.
